A KEGG organism pathway
Organism: Nguyenibacter sp. L1 (Prokaryotes > Bacteria > Alphaproteobacteria > Nguyenibacter)
Genes are placed on KEGG's reference pathway by orthology. The organism may not use every step.

Reaction sequence 1:
Step 1: UDP-glucose => UDP-glucuronate. UDP-glucose + H2O + 2 NAD+ <=> UDP-glucuronate + 2 NADH + 2 H+ (R00286, EC 1.1.1.22). Catalysed by UDPglucose 6-dehydrogenase: QN315_03700, QN315_11610.
Step 2: UDP-glucuronate <=> UDP-D-galacturonate (R01385, EC 5.1.3.6). Catalysed by UDP-glucuronate 4-epimerase: QN315_03595.

Further reactions:
  L-Gulonate <=> L-Gulono-1,4-lactone. L-Gulono-1,4-lactone + H2O <=> L-Gulonate (R02933, EC 3.1.1.17). Catalysed by gluconolactonase: QN315_13670.
  L-Galactose => L-Galactono-1,4-lactone. L-Galactose + NAD+ <=> L-Galactono-1,4-lactone + NADH + H+ (R07675, EC 1.1.1.122). Catalysed by D-threo-aldose 1-dehydrogenase: QN315_05235.
  D-Glucuronolactone <=> D-Glucarate. D-Glucuronolactone + NAD+ + 2 H2O <=> D-Glucarate + NADH + H+ (R02957, EC 1.2.1.3). Catalysed by aldehyde dehydrogenase (NAD+): QN315_12610.
  2,5-Dioxopentanoate <=> 2-Oxoglutarate. 2,5-Dioxopentanoate + NADP+ + H2O <=> 2-Oxoglutarate + NADPH + H+ (R00264, EC 1.2.1.3). Catalysed by aldehyde dehydrogenase (NAD+): QN315_12610.

Name of this pathway: Ascorbate and aldarate metabolism - Nguyenibacter sp. L1
KEGG pathway ngu00053
Class: Metabolism > Carbohydrate metabolism

Modules complete in this genome:
  UDP-GlcA/GalA biosynthesis, UDP-Glc => UDP-GlcA => UDP-GalA (M00999)
